XMP biosynthesis via de novo pathway in Snodgrassella communis

Class: Purine metabolism. Proteins placed by automatic annotation (unreviewed entries).

Sub-pathway: XMP from IMP
Step 1 of 1: IMP dehydrogenase (EC 1.1.1.205). Genes: guaB (SALWKB29_0497, A0A836MQR2)
  IMP + NAD(+) + H2O = XMP + NADH + H(+) [RHEA:11708]
